16S rRNA modification in Massilistercora timonensis Marseille-P3756

Genome GCF_900312975.1 (Clostridia); 10 of 16 orthologous groups present.

- RsmA, 16S rRNA A1518 and A1519 N6-dimethyltransferase RsmA/KsgA/DIM1 (COG0030; EC 2.1.1.182): C9996_RS08250 (WP_106789509.1, 290 aa)
  adenosine(1518)/adenosine(1519) in 16S rRNA + 4 S-adenosyl-L-methionine = N(6)-dimethyladenosine(1518)/N(6)-dimethyladenosine(1519) in 16S rRNA + 4 S-adenosyl-L-homocysteine + 4 H(+)
- RsmB, 16S rRNA C967 or C1407 C5-methylase, RsmB/RsmF family (COG0144; EC 2.1.1.176): C9996_RS00240 (WP_106788128.1, 460 aa), C9996_RS11960 (WP_106790150.1, 437 aa)
  cytidine(967) in 16S rRNA + S-adenosyl-L-methionine = 5-methylcytidine(967) in 16S rRNA + S-adenosyl-L-homocysteine + H(+)
- RsmD, 16S rRNA G966 N2-methylase RsmD (COG0742; EC 2.1.1.171): C9996_RS00960 (WP_106788277.1, 189 aa)
  guanosine(966) in 16S rRNA + S-adenosyl-L-methionine = N(2)-methylguanosine(966) in 16S rRNA + S-adenosyl-L-homocysteine + H(+)
- RsmE, 16S rRNA U1498 N3-methylase RsmE (COG1385; EC 2.1.1.193): C9996_RS12480 (WP_106790243.1, 245 aa)
  uridine(1498) in 16S rRNA + S-adenosyl-L-methionine = N(3)-methyluridine(1498) in 16S rRNA + S-adenosyl-L-homocysteine + H(+)
- RsmG, 16S rRNA G527 N7-methylase RsmG (COG0357; EC 2.1.1.170): C9996_RS07180 (WP_106789374.1, 246 aa)
  guanosine(527) in 16S rRNA + S-adenosyl-L-methionine = N(7)-methylguanosine(527) in 16S rRNA + S-adenosyl-L-homocysteine
- RmsH, 16S rRNA C1402 N4-methylase RsmH (COG0275; EC 2.1.1.199): C9996_RS10870 (WP_106789964.1, 188 aa), C9996_RS12695 (WP_106790281.1, 311 aa)
  cytidine(1402) in 16S rRNA + S-adenosyl-L-methionine = N(4)-methylcytidine(1402) in 16S rRNA + S-adenosyl-L-homocysteine + H(+)
- RsmI, 16S rRNA C1402 (ribose-2'-O) methylase RsmI (COG0313; EC 2.1.1.198): C9996_RS06730 (WP_106789299.1, 278 aa)
  cytidine(1402) in 16S rRNA + S-adenosyl-L-methionine = 2'-O-methylcytidine(1402) in 16S rRNA + S-adenosyl-L-homocysteine + H(+)
- RimM, 16S rRNA maturation factor RimM (COG0806): C9996_RS01310 (WP_106788366.1, 168 aa)
- RsuA, 16S rRNA U516 or 23S rRNA U2605 pseudouridylate synthase RsuA (COG1187; EC 5.4.99.19): C9996_RS00245 (WP_197710839.1, 247 aa), C9996_RS11250 (WP_106790031.1, 244 aa)
  uridine(516) in 16S rRNA = pseudouridine(516) in 16S rRNA
- YbeY, 16S rRNA maturation RNase YbeY (COG0319): C9996_RS00660 (WP_106788205.1, 164 aa)
Not found in this genome: RsmC (COG2813), IMP4 (COG2136), Nop10 (COG2260), Tsr3 (COG2042), GAR1 (COG3277), RlmE (COG0293)
